One subsystem of AGORA2 Lactobacillus gasseri ERR2221406, a genome-scale metabolic model of Lactobacillus gasseri ERR2221406, version 2.01: 18 reactions and 17 genes.
Reactions are grouped by the subsystem they have in other AGORA2 strains.

1. Deoxyribokinase, EC 2.7.1.15
   ATP + 2-deoxy-D-ribose -> 2-deoxy-D-ribose 5-phosphate(2-) + ADP + H+  (cytoplasm)
   Genes: ERR2221406.contigs.RAST.CDS.1131
   Rhea 30874; KEGG R02750; MetaNetX MNXR97781

2. 2-Deoxy-D-ribose-5-phosphate acetaldehyde-lyase, EC 4.1.2.4
   2-deoxy-D-ribose 5-phosphate(2-) <-> Acetaldehyde + Glyceraldehyde 3-phosphate  (cytoplasm)
   Genes: ERR2221406.contigs.RAST.CDS.135
   MetaNetX MNXR50871

3. Transketolase, EC 2.2.1.1
   alpha-D-Ribose 5-phosphate + D-xylulose 5-phosphate(2-) <-> Glyceraldehyde 3-phosphate + Sedoheptulose 7-phosphate  (cytoplasm)
   Genes: ERR2221406.contigs.RAST.CDS.1369 or ERR2221406.contigs.RAST.CDS.1370
   MetaNetX MNXR104868

4. Transketolase, EC 2.2.1.1
   D-Erythrose 4-phosphate + D-xylulose 5-phosphate(2-) <-> D-Fructose 6-phosphate + Glyceraldehyde 3-phosphate  (cytoplasm)
   Genes: ERR2221406.contigs.RAST.CDS.1369 or ERR2221406.contigs.RAST.CDS.1370
   KEGG R01830; MetaNetX MNXR104869

5. ATPSedoheptulose 7-phosphate 1-phosphotransferase, EC 2.7.1.11
   ATP + Sedoheptulose 7-phosphate -> ADP + H+ + Sedoheptulose 1,7-bisphosphate  (cytoplasm)
   Genes: ERR2221406.contigs.RAST.CDS.1611
   MetaNetX MNXR4174

6. Sedoheptulose 1,7-bisphosphate D-glyceraldehyde-3-phosphate-lyase, EC 4.1.2.13
   Sedoheptulose 1,7-bisphosphate <-> Dihydroxyacetone phosphate + D-Erythrose 4-phosphate  (cytoplasm)
   Genes: ERR2221406.contigs.RAST.CDS.1012
   MetaNetX MNXR2186

7. beta-D-Glucose-6-phosphateNADP+ 1-oxoreductase, EC 1.1.1.49
   beta-D-glucose 6-phosphate + NADP+ <-> 6-phospho-D-glucono-1,5-lactone + H+ + NADPH  (cytoplasm)
   Genes: ERR2221406.contigs.RAST.CDS.706
   MetaNetX MNXR2456

8. 6-Phosphogluconolactonase, EC 3.1.1.31
   6-phospho-D-glucono-1,5-lactone + H2O -> 6-Phospho-D-gluconate + H+  (cytoplasm)
   Genes: ERR2221406.contigs.RAST.CDS.216
   Rhea 12559; KEGG R02035; MetaNetX MNXR102539

9. Phosphogluconate Dehydrogenase, EC 1.1.1.351, 1.1.1.44
   6-Phospho-D-gluconate + NADP+ -> CO2 + NADPH + D-ribulose 5-phosphate(2-)  (cytoplasm)
   Genes: ERR2221406.contigs.RAST.CDS.903
   Rhea 10119; KEGG R01528; MetaNetX MNXR100389

10. Ribulose 5-Phosphate 3-Epimerase, EC 5.1.3.1
   D-ribulose 5-phosphate(2-) <-> D-xylulose 5-phosphate(2-)  (cytoplasm)
   Genes: ERR2221406.contigs.RAST.CDS.1213
   KEGG R01529; MetaNetX MNXR104083

11. D-Xylulose 5-phosphate D-glyceraldehyde-3-phosphate-lyase, EC 4.1.2.22
   phosphate + D-xylulose 5-phosphate(2-) -> Acetyl phosphate + Glyceraldehyde 3-phosphate + H2O  (cytoplasm)
   Genes: ERR2221406.contigs.RAST.CDS.1138
   MetaNetX MNXR79509

12. Ribose-5-Phosphate Isomerase, EC 5.3.1.6
   alpha-D-Ribose 5-phosphate <-> D-ribulose 5-phosphate(2-)  (cytoplasm)
   Genes: ERR2221406.contigs.RAST.CDS.1132 or ERR2221406.contigs.RAST.CDS.63
   MetaNetX MNXR104084

13. phosphogluconate dehydrogenase, NAD-dependent
   6-Phospho-D-gluconate + NAD+ -> CO2 + NADH + D-ribulose 5-phosphate(2-)  (cytoplasm)
   Genes: ERR2221406.contigs.RAST.CDS.903
   MetaNetX MNXR22552

14. glucose 6-phosphate dehydrogenase
   D-Glucose 6-phosphate + NADP+ -> 6-phospho-D-glucono-1,5-lactone + H+ + NADPH  (cytoplasm)
   Genes: ERR2221406.contigs.RAST.CDS.706

15. Gluconate dehydratase, EC 4.2.1.39
   D-gluconate -> 2-Dehydro-3-deoxy-D-gluconate + H2O  (cytoplasm)
   Genes: ERR2221406.contigs.RAST.CDS.1535
   MetaNetX MNXR7637

16. gluconokinase, EC 2.7.1.12
   ATP + D-gluconate -> 6-Phospho-D-gluconate + ADP + H+  (cytoplasm)
   Genes: ERR2221406.contigs.RAST.CDS.639
   Rhea 19436; KEGG R01737; MetaNetX MNXR100390

17. Ribokinase, EC 2.7.1.15
   ATP + D-ribose -> ADP + H+ + alpha-D-Ribose 5-phosphate  (cytoplasm)
   Genes: ERR2221406.contigs.RAST.CDS.1131
   MetaNetX MNXR103431

18. Phosphoribosylpyrophosphate Synthetase, EC 2.7.6.1
   ATP + alpha-D-Ribose 5-phosphate <-> AMP + H+ + 5-Phospho-alpha-D-ribose 1-diphosphate  (cytoplasm)
   Genes: ERR2221406.contigs.RAST.CDS.800 or ERR2221406.contigs.RAST.CDS.507
   MetaNetX MNXR103215

Subsystem: Pentose phosphate pathway